Phosphatidylglycerol biosynthesis in Ptilorrhoa leucosticta

Class: Phospholipid metabolism. Proteins placed by automatic annotation (unreviewed entries).

Sub-pathway: phosphatidylglycerol from CDP-diacylglycerol
Step 1 of 2: CDP-diacylglycerol--glycerol-3-phosphate 1-phosphatidyltransferase (EC 2.7.8.5). Genes: Pgs1 (PTILEU_R12922, A0A7K8MKW7)
  a CDP-1,2-diacyl-sn-glycerol + sn-glycerol 3-phosphate = a 1,2-diacyl-sn-glycero-3-phospho-(1'-sn-glycero-3'-phosphate) + CMP + H(+) [RHEA:12593]
